# 6 > 1 > 4 > 2

Organism: Solanum tuberosum
Source: MapMan bin assignment (Mercator4 v7, UniTato)

Genes assigned to this bin (3):
- Soltu.DM.11G012140
- Soltu.DM.06G020210
- Soltu.DM.12G027760

Identifier: 6.1.4.2
Parent bin: Nucleotide metabolism > purines > phosphotransfers
